Organism: Faucicola atlantae. Proteins placed by automatic annotation (unreviewed entries).

Sub-pathway: glutaryl-CoA from L-lysine
Step 6 of 6: dihydrolipoyllysine-residue succinyltransferase (EC 2.3.1.61). Genes: A9306_02530 (A0A1B8Q9F4)
  N(6)-[(R)-dihydrolipoyl]-L-lysyl-[protein] + succinyl-CoA = N(6)-[(R)-S(8)-succinyldihydrolipoyl]-L-lysyl-[protein] + CoA [RHEA:15213]

Pathway: L-lysine degradation via saccharopine pathway (amino-acid degradation) in Faucicola atlantae.
